Lipopolysaccharide biosynthesis - Serratia nematodiphila
KEGG pathway snem00540
Organism: Serratia nematodiphila (Prokaryotes > Bacteria > Enterobacteria > Serratia)
Derived from the reference map by orthology, which does not show that the pathway is active here.
Class: Metabolism > Glycan biosynthesis and metabolism

Lipopolysaccharide (LPS) is the major component of the outer membrane of Gram-negative bacteria consisting of three domains: a hydrophobic anchor called lipid A, a non-repeating core oligosaccharide (OS) and a repetitive glycan polymer called O-antigen or O-polysaccharide (O-PS). The enzymes for the biosynthesis of lipid A are well conserved among Gram-negative bacterial species. The core OS connecting lipid A with O-antigen is divided into inner and outer parts. Five core types, K-12 and R1-R4, are identified in Escherichia coli, with the common inner part composed of Kdo (ketodeoxyoctulosonic acid) and Hep (heptose) residues and the outer part made of various sugar residues. O-antigen is the most variable part used for serotyping of pathogenic Escherichia coli, where about 170 types are known. All three domains are involved in toxicity, pathogenicity, antimicrobial resistance and other activities.

## KDO2-lipid A biosynthesis, Raetz pathway, LpxL-LpxM type (module M00060, complete in this genome)
1) UDP-N-acetyl-alpha-D-glucosamine => UDP-3-O-(3-hydroxytetradecanoyl)-N-acetylglucosamine. (3R)-3-Hydroxytetradecanoyl-[acyl-carrier protein] + UDP-N-acetyl-alpha-D-glucosamine <=> Acyl-carrier protein + UDP-3-O-(3-hydroxytetradecanoyl)-N-acetylglucosamine (R04567, EC 2.3.1.129). Catalysed by UDP-N-acetylglucosamine acyltransferase: lpxA (NLX84_19620).
2) UDP-3-O-(3-hydroxytetradecanoyl)-N-acetylglucosamine => UDP-3-O-(3-hydroxytetradecanoyl)-D-glucosamine. UDP-3-O-(3-hydroxytetradecanoyl)-N-acetylglucosamine + H2O <=> UDP-3-O-(3-hydroxytetradecanoyl)-D-glucosamine + Acetate (R04587, EC 3.5.1.108). Catalysed by UDP-3-O-[3-hydroxymyristoyl] N-acetylglucosamine deacetylase: lpxC (NLX84_03510).
3) UDP-3-O-(3-hydroxytetradecanoyl)-D-glucosamine => UDP-2,3-bis(3-hydroxytetradecanoyl)glucosamine. UDP-3-O-(3-hydroxytetradecanoyl)-D-glucosamine + (3R)-3-Hydroxytetradecanoyl-[acyl-carrier protein] <=> UDP-2,3-bis(3-hydroxytetradecanoyl)glucosamine + Acyl-carrier protein (R04550, EC 2.3.1.191). Catalysed by UDP-3-O-[3-hydroxymyristoyl] glucosamine N-acyltransferase: lpxD (NLX84_19630).
4) UDP-2,3-bis(3-hydroxytetradecanoyl)glucosamine => Lipid X. UDP-2,3-bis(3-hydroxytetradecanoyl)glucosamine + H2O <=> UMP + Lipid X (R04549, EC 3.6.1.54). Catalysed by UDP-2,3-diacylglucosamine hydrolase: NLX84_05570.
5) UDP-2,3-bis(3-hydroxytetradecanoyl)glucosamine + Lipid X => Lipid A disaccharide. UDP-2,3-bis(3-hydroxytetradecanoyl)glucosamine + Lipid X <=> UDP + Lipid A disaccharide (R04606, EC 2.4.1.182). Catalysed by lipid-A-disaccharide synthase: lpxB (NLX84_19615).
6) Lipid A disaccharide => 2,3,2'3'-Tetrakis(3-hydroxytetradecanoyl)-D-glucosaminyl-1,6-beta-D-glucosamine 1,4'-bisphosphate. ATP + Lipid A disaccharide <=> ADP + 2,3,2'3'-Tetrakis(3-hydroxytetradecanoyl)-D-glucosaminyl-1,6-beta-D-glucosamine 1,4'-bisphosphate (R04657, EC 2.7.1.130). Catalysed by tetraacyldisaccharide 4'-kinase: lpxK (NLX84_08535).
7) 2,3,2'3'-Tetrakis(3-hydroxytetradecanoyl)-D-glucosaminyl-1,6-beta-D-glucosamine 1,4'-bisphosphate => 3-Deoxy-D-manno-octulosonyl-lipid IV(A). 2,3,2'3'-Tetrakis(3-hydroxytetradecanoyl)-D-glucosaminyl-1,6-beta-D-glucosamine 1,4'-bisphosphate + CMP-3-deoxy-D-manno-octulosonate <=> 3-Deoxy-D-manno-octulosonyl-lipid IV(A) + CMP (R04658, EC 2.4.99.12). Catalysed by 3-deoxy-D-manno-octulosonic-acid transferase: waaA (NLX84_24510).
8) 3-Deoxy-D-manno-octulosonyl-lipid IV(A) => KDO2-lipid IVA. 3-Deoxy-D-manno-octulosonyl-lipid IV(A) + CMP-3-deoxy-D-manno-octulosonate <=> KDO2-lipid IVA + CMP (R05074, EC 2.4.99.13). Catalysed by 3-deoxy-D-manno-octulosonic-acid transferase: waaA.
9) KDO2-lipid IVA => Lauroyl-KDO2-lipid IV(A). Dodecanoyl-[acyl-carrier protein] + KDO2-lipid IVA <=> Lauroyl-KDO2-lipid IV(A) + Acyl-carrier protein (R05146, EC 2.3.1.241). Catalysed by Kdo2-lipid IVA lauroyltransferase/acyltransferase: NLX84_09285, NLX84_15490.
10) Lauroyl-KDO2-lipid IV(A) => KDO2-lipid A. Tetradecanoyl-[acp] + Lauroyl-KDO2-lipid IV(A) <=> KDO2-lipid A + Acyl-carrier protein (R05075, EC 2.3.1.243). Catalysed by lauroyl-Kdo2-lipid IVA myristoyltransferase: lpxM (NLX84_14025).

## Further reactions
1-Dephospho-KDO2-lipid A => 1-PEtN-KDO2-lipid A. Phosphatidylethanolamine + 1-Dephospho-KDO2-lipid A <=> Diacylglycerol + 1-PEtN-KDO2-lipid A (R12202, EC 2.7.8.43). Catalysed by lipid A ethanolaminephosphotransferase: eptA (NLX84_11255).
Undecaprenyl phosphate alpha-L-Ara4N + 2,3,2'3'-Tetrakis(3-hydroxytetradecanoyl)-D-glucosaminyl-1,6-beta-D-glucosamine 1,4'-bisphosphate => Lipid IIA. Undecaprenyl phosphate alpha-L-Ara4N + 2,3,2'3'-Tetrakis(3-hydroxytetradecanoyl)-D-glucosaminyl-1,6-beta-D-glucosamine 1,4'-bisphosphate <=> Lipid IIA + di-trans,poly-cis-Undecaprenyl phosphate (R09773, EC 2.4.2.43). Catalysed by 4-amino-4-deoxy-L-arabinose transferase: arnT (NLX84_11005).
Lipid IIA => Lipid IIB. Palmitoylphosphatidylcholine + Lipid IIA <=> 2-Acyl-sn-glycero-3-phosphocholine + Lipid IIB (R12206, EC 2.3.1.251). Catalysed by lipid IVA palmitoyltransferase: pagP (NLX84_04640).
2,3,2'3'-Tetrakis(3-hydroxytetradecanoyl)-D-glucosaminyl-1,6-beta-D-glucosamine 1,4'-bisphosphate => Lipid IVB. Palmitoylphosphatidylcholine + 2,3,2'3'-Tetrakis(3-hydroxytetradecanoyl)-D-glucosaminyl-1,6-beta-D-glucosamine 1,4'-bisphosphate <=> 2-Acyl-sn-glycero-3-phosphocholine + Lipid IVB (R12187, EC 2.3.1.251). Catalysed by lipid IVA palmitoyltransferase: pagP.
Undecaprenyl phosphate alpha-L-Ara4N + Lipid IVB => Lipid IIB. Undecaprenyl phosphate alpha-L-Ara4N + Lipid IVB <=> Lipid IIB + di-trans,poly-cis-Undecaprenyl phosphate (R12207, EC 2.4.2.43). Catalysed by 4-amino-4-deoxy-L-arabinose transferase: arnT.
Deacyl-lipid IVA => Deacyl-lipid IVB. Palmitoylphosphatidylcholine + Deacyl-lipid IVA <=> 2-Acyl-sn-glycero-3-phosphocholine + Deacyl-lipid IVB (R12200, EC 2.3.1.251). Catalysed by lipid IVA palmitoyltransferase: pagP.
KDO2-lipid IVA => (9Z)-Hexadec-9-enoyl-KDO2-lipid IV(A). Hexadecenoyl-[acyl-carrier protein] + KDO2-lipid IVA <=> (9Z)-Hexadec-9-enoyl-KDO2-lipid IV(A) + Acyl-carrier protein (R10906, EC 2.3.1.242). Catalysed by KDO2-lipid IV(A) palmitoleoyltransferase: lpxP (NLX84_02345), lpxP (NLX84_22485).
(9Z)-Hexadec-9-enoyl-KDO2-lipid IV(A) => Palmitoleoyl-myristoyl-KDO2-lipid A. Tetradecanoyl-[acp] + (9Z)-Hexadec-9-enoyl-KDO2-lipid IV(A) <=> Palmitoleoyl-myristoyl-KDO2-lipid A + Acyl-carrier protein (R12197, EC 2.3.1.243). Catalysed by lauroyl-Kdo2-lipid IVA myristoyltransferase: lpxM.
Undecaprenyl phosphate alpha-L-Ara4N + KDO2-lipid A => alpha-Kdo-(2->4)-alpha-Kdo-(2->6)-[4-P-L-Ara4N]-lipid A. KDO2-lipid A + Undecaprenyl phosphate alpha-L-Ara4N <=> alpha-Kdo-(2->4)-alpha-Kdo-(2->6)-[4-P-L-Ara4N]-lipid A + di-trans,poly-cis-Undecaprenyl phosphate (R09781, EC 2.4.2.43). Catalysed by 4-amino-4-deoxy-L-arabinose transferase: arnT.
KDO2-lipid A => KDO2-lipid A 1-diphosphate. di-trans,poly-cis-Undecaprenyl diphosphate + KDO2-lipid A <=> di-trans,poly-cis-Undecaprenyl phosphate + KDO2-lipid A 1-diphosphate (R11186, EC 2.7.4.29). Catalysed by Kdo2-lipid A phosphotransferase: NLX84_16665.
KDO2-lipid A => PEtN-KDO2-lipid A. Phosphatidylethanolamine + KDO2-lipid A <=> 1,2-Diacyl-sn-glycerol + PEtN-KDO2-lipid A (R11204, EC 2.7.8.42). Catalysed by KDO II ethanolaminephosphotransferase: eptB (NLX84_00400).
KDO2-lipid A => KDO2-lipid A 1-(2-aminoethyl diphosphate). Phosphatidylethanolamine + KDO2-lipid A <=> Diacylglycerol + KDO2-lipid A 1-(2-aminoethyl diphosphate) (R11555, EC 2.7.8.43). Catalysed by lipid A ethanolaminephosphotransferase: eptA.
KDO2-lipid A 1-(2-aminoethyl diphosphate) => KDO2-lipid A 1,4'-bis(2-aminoethyl diphosphate). Phosphatidylethanolamine + KDO2-lipid A 1-(2-aminoethyl diphosphate) <=> Diacylglycerol + KDO2-lipid A 1,4'-bis(2-aminoethyl diphosphate) (R11557, EC 2.7.8.43). Catalysed by lipid A ethanolaminephosphotransferase: eptA.
KDO2-lipid A => (S)-2-Hydroxymyristate-modified lipid A. KDO2-lipid A + 2-Oxoglutarate + Oxygen <=> (S)-2-Hydroxymyristate-modified lipid A + Succinate + CO2 (R12210, EC 1.14.11.-). Catalysed by beta-hydroxylase: lpxO (NLX84_14695).
KDO2-lipid A => C16-KDO2-lipid A. Palmitoylphosphatidylcholine + KDO2-lipid A <=> 2-Acyl-sn-glycero-3-phosphocholine + C16-KDO2-lipid A (R12211, EC 2.3.1.251). Catalysed by lipid IVA palmitoyltransferase: pagP.
Octadecanoyl-[acyl-carrier protein] + H. pylori KDO2-lipid IVA <=> Stearoyl-KDO2-lipid IVA + Acyl-carrier protein (R12193, EC 2.3.1.-). Catalysed by Kdo2-lipid IVA lauroyltransferase/acyltransferase: NLX84_09285, NLX84_15490.
3-Deoxy-D-manno-octulosonyl-lipid IV(A) + CMP-3-deoxy-D-manno-octulosonate <=> Di[3-deoxy-D-manno-octulosonyl]-lipid IV(A) + CMP (R06285, EC 2.4.99.13). Catalysed by 3-deoxy-D-manno-octulosonic-acid transferase: waaA.

## Other genes on the map
rfaC (NLX84_24460): lipopolysaccharide heptosyltransferase RfaC [K02841; EC 2.4.99.23]
rfaF (NLX84_24455): ADP-heptose--LPS heptosyltransferase RfaF [K02843; EC 2.4.99.24]
rfaQ (NLX84_24490): putative lipopolysaccharide heptosyltransferase III [K02849; EC 2.4.99.25]
NLX84_14225: glycosyltransferase [K19354; EC 2.4.1.-]
NLX84_24495: glycosyltransferase family 4 protein [K02844; EC 2.4.1.-]

## Modules complete in this genome
KDO2-lipid A biosynthesis, Raetz pathway, LpxL-LpxM type (M00060)
